Pentose phosphate pathway in Poseidonibacter parvus LPB0137

Genome GCF_001956695.1 (Campylobacterota); 6 of 8 orthologous groups present.

- Zwf, Glucose-6-phosphate dehydrogenase (COG0364; EC 1.1.1.49): LPB137_RS07225 (WP_076086377.1, 487 aa)
  D-glucose 6-phosphate + NADP(+) = 6-phospho-D-glucono-1,5-lactone + NADPH + H(+)
- Pgl, 6-phosphogluconolactonase (COG0363; EC 3.1.1.31): LPB137_RS07230 (WP_076086380.1, 235 aa)
  6-phospho-D-glucono-1,5-lactone + H2O = 6-phospho-D-gluconate + H(+)
- Rpe, Ribulose-5-phosphate 3-epimerase (COG0036; EC 5.1.3.1): LPB137_RS09580 (WP_076087460.1, 213 aa)
  D-ribulose 5-phosphate = D-xylulose 5-phosphate
- RpiB, Ribose 5-phosphate isomerase B (COG0698; EC 5.3.1.6): LPB137_RS04195 (WP_076084777.1, 151 aa)
  aldehydo-D-ribose 5-phosphate = D-ribulose 5-phosphate
- TktA, Transketolase (COG0021; EC 2.2.1.1): LPB137_RS12990 (WP_076088774.1, 638 aa)
  D-sedoheptulose 7-phosphate + D-glyceraldehyde 3-phosphate = aldehydo-D-ribose 5-phosphate + D-xylulose 5-phosphate
- TalB, Transaldolase (COG0176; EC 2.2.1.2): LPB137_RS12560 (WP_076088605.1, 330 aa)
  D-sedoheptulose 7-phosphate + D-glyceraldehyde 3-phosphate = D-erythrose 4-phosphate + beta-D-fructose 6-phosphate
Not found in this genome: Gnd (COG0362), RpiA (COG0120)
